EMBL GEMs Paenibacillus pabuli NBRC 13638: Membrane Metabolism
Organism: Paenibacillus pabuli NBRC 13638
10 reactions and 3 genes.
The model file names no subsystems; reactions are grouped by the subsystem or pathway that their identifiers have in BiGG, VMH, KEGG or MetaCyc, so a group may be only a fragment of its pathway.

1. FASm220
   3 H+ + (S)-Methylmalonyl-CoA + 2 NADPH + Arachidic acid -> CO2 + CoA + H2O + 2 NADP+ + Methyl behenic acid  (cytosol)
   Genes: WP_062324699.1

2. FASm240
   3 H+ + (S)-Methylmalonyl-CoA + 2 NADPH + Methyl behenic acid -> CO2 + CoA + H2O + 2 NADP+ + Dimethyl lignoceric acid  (cytosol)
   Genes: WP_062324699.1

3. FASm260
   3 H+ + (S)-Methylmalonyl-CoA + 2 NADPH + Dimethyl lignoceric acid -> CO2 + CoA + H2O + 2 NADP+ + Tri-methyl hexacosanoate  (cytosol)
   Genes: WP_062324699.1

4. FASm280
   3 H+ + (S)-Methylmalonyl-CoA + 2 NADPH + Tri-methyl hexacosanoate -> CO2 + CoA + H2O + 2 NADP+ + Tetra-methyl octacosanoate  (cytosol)
   Genes: WP_062324699.1

5. PDIMAS
   2 H+ + 2 Tetra-methyl octacosanoate + Phthiocerol A -> 2 H2O + Phthiocerol dimycocerosate A (Mtb)  (cytosol)

6. ARACHTA
   Acyl carrier protein + Arachidyl coenzyme A <-> CoA + Eicosanoyl-ACP (n-C20:0)  (cytosol)

7. PREPTHS
   14 H+ + 2 Malonyl-CoA + 2 (S)-Methylmalonyl-CoA + 10 NADPH + Eicosanoyl-ACP (n-C20:0) -> 2 CO2 + 4 CoA + 5 H2O + 10 NADP+ + Phthiocerol precursor bound ACP  (cytosol)
   Genes: WP_062324199.1 and WP_062324699.1 and WP_082704202.1

8. PREPHACPH
   H2O + Phthiocerol precursor bound ACP -> Acyl carrier protein + H+ + Phthiocerol precursor  (cytosol)

9. PHTHDLS
   H+ + Phthiocerol precursor -> CO2 + Phthiodolone  (cytosol)

10. PHTHS
   S-Adenosyl-L-methionine + NADPH + Phthiodolone -> S-Adenosyl-L-homocysteine + NADP+ + Phthiocerol A  (cytosol)